Pathway: Ascorbate and aldarate metabolism - Clinocottus analis (woolly sculpin)
KEGG pathway cana00053
Organism: Clinocottus analis (woolly sculpin) (Eukaryotes > Animals > Fishes > other Teleostei)
Derived from the reference map by orthology, which does not show that the pathway is active here.
Class: Metabolism > Carbohydrate metabolism

Ascorbate biosynthesis, animals, glucose-1P => ascorbate (module M00129, partly present):
1) D-Glucose 1-phosphate => UDP-glucose. UTP + D-Glucose 1-phosphate <=> Diphosphate + UDP-glucose (R00289, EC 2.7.7.9). Catalysed by UTP--glucose-1-phosphate uridylyltransferase: ugp2b (137779459), 137798725.
2) UDP-glucose => UDP-glucuronate. UDP-glucose + H2O + 2 NAD+ <=> UDP-glucuronate + 2 NADH + 2 H+ (R00286, EC 1.1.1.22). Catalysed by UDPglucose 6-dehydrogenase: ugdh (137794907).
3) UDP-glucuronate <=> beta-D-Glucuronoside. UDP-glucuronate + ROH <=> UDP + beta-D-Glucuronoside (R01383, EC 2.4.1.17). Catalysed by glucuronosyltransferase: 137784776, ugt5g1 (137792166), 137799473.
4) beta-D-Glucuronoside => D-Glucuronate. H2O + beta-D-Glucuronoside <=> D-Glucuronate + Alcohol (R01478, EC 3.2.1.31). Catalysed by beta-glucuronidase: gusb (137803109); klotho: kl (137802849).
5) D-Glucuronate <=> L-Gulonate. L-Gulonate + NADP+ <=> D-Glucuronate + NADPH + H+ (R01481, EC 1.1.1.2). Catalysed by alcohol dehydrogenase (NADP+): akr1a1b (137793494), akr1a1a (137805136).
6) L-Gulonate <=> L-Gulono-1,4-lactone. L-Gulono-1,4-lactone + H2O <=> L-Gulonate (R02933, EC 3.1.1.17). Catalysed by gluconolactonase: rgn (137794099).
7) L-Gulono-1,4-lactone => Ascorbate. Reaction R03184 then R00647 or R10053. No gene is listed for this step.

UDP-GlcA biosynthesis, myo-inositol => GlcA => UDP-GlcA (module M00994, partly present):
1) myo-Inositol => D-Glucuronate. myo-Inositol + Oxygen <=> D-Glucuronate + H2O (R01184, EC 1.13.99.1). Catalysed by inositol oxygenase: miox (137804605).
2) D-Glucuronate <=> D-Glucuronate 1-phosphate. ATP + D-Glucuronate <=> ADP + D-Glucuronate 1-phosphate (R01476, EC 2.7.1.43). Catalysed by glucuronokinase: gkup (137790266).
3) D-Glucuronate 1-phosphate => UDP-glucuronate. Reaction R01381. No gene is listed for this step.

Further reactions:
L-Galactose => L-Galactono-1,4-lactone. L-Galactose + NAD+ <=> L-Galactono-1,4-lactone + NADH + H+ (R07675, EC 1.1.1.122). Catalysed by D-threo-aldose 1-dehydrogenase: hsd17b14 (137787123).
UDP-glucuronate => D-Glucuronate. UDP-glucuronate + H2O <=> UDP + D-Glucuronate (R08615, EC 2.4.1.17). Catalysed by glucuronosyltransferase: 137784776, ugt5g1, 137799473.
D-Glucuronolactone <=> D-Glucarate. D-Glucuronolactone + NAD+ + 2 H2O <=> D-Glucarate + NADH + H+ (R02957, EC 1.2.1.3). Catalysed by aldehyde dehydrogenase (NAD+): 137781087, aldh16a1 (137786205), 137790385, 137790646, aldh3a2b (137803011); aldehyde dehydrogenase family 9 member A1: aldh9a1b (137779597), aldh9a1a.1 (137793710); aldehyde dehydrogenase family 7 member A1: aldh7a1 (137794545).
2,5-Dioxopentanoate <=> 2-Oxoglutarate. 2,5-Dioxopentanoate + NADP+ + H2O <=> 2-Oxoglutarate + NADPH + H+ (R00264, EC 1.2.1.3). Catalysed by aldehyde dehydrogenase (NAD+): 137781087, aldh16a1, 137790385, 137790646, aldh3a2b.
